One subsystem of Gut microbiome atlas model msp_0536, a genome-scale metabolic model of unclassified Clostridiales 5 (metagenomic species pangenome msp_0536): 16 reactions.
The model file names no subsystems; reactions are grouped by the subsystem or pathway that their identifiers have in BiGG, VMH, KEGG or MetaCyc, so a group may be only a fragment of its pathway.

1. 2-Phospho-D-glycerate hydro-lyase, EC 4.2.1.11
   2-Phospho-D-glycerate ⇌ H2O + Phosphoenolpyruvate  (cytosol)

2. ATP:pyruvate O2-phosphotransferase, EC 2.7.1.40
   ADP + Phosphoenolpyruvate → ATP + Pyruvate  (cytosol)

3. pyruvate:ferredoxin 2-oxidoreductase (CoA-acetylating), EC 1.2.7.1
   CoA + Pyruvate + 2 Oxidizedferredoxin → CO2 + Acetyl-CoA + 2 H+ + 2 Reducedferredoxin  (cytosol)

4. Ethanol:NAD+ oxidoreductase, EC 1.1.1.1, 1.1.1.71
   NAD + Ethanol ⇌ NADH + H+ + Acetaldehyde  (cytosol)

5. Acetaldehyde:NAD+ oxidoreductase, EC 1.2.1.3, 1.2.1.5
   H2O + NAD + Acetaldehyde → NADH + Acetate + 2 H+  (cytosol)

6. alpha-D-Glucose 1-phosphate 1,6-phosphomutase, EC 5.4.2.2, 5.4.2.5
   Glucose-1-phosphate ⇌ D-glucose-6-phosphate  (cytosol)

7. alpha-D-Glucose 6-phosphate ketol-isomerase, EC 5.1.3.15, 5.3.1.9
   D-glucose-6-phosphate ⇌ beta-D-Glucose 6-phosphate  (cytosol)

8. beta-D-Glucose 6-phosphate ketol-isomerase, EC 5.3.1.9
   beta-D-Glucose 6-phosphate ⇌ D-fructose-6-phosphate  (cytosol)

9. D-Glyceraldehyde-3-phosphate ketol-isomerase, EC 5.3.1.1
   Glyceraldehyde3-phosphate ⇌ Glycerone-phosphate  (cytosol)

10. D-Glyceraldehyde-3-phosphate:NAD+ oxidoreductase(phosphorylating), EC 1.2.1.12, 1.2.1.13, 1.2.1.59
   NAD + Phosphate + Glyceraldehyde3-phosphate ⇌ NADH + 1,3-Bisphospho-D-glycerate  (cytosol)

11. ATP:3-phospho-D-glycerate 1-phosphotransferase, EC 2.7.2.3
   ADP + 1,3-Bisphospho-D-glycerate → ATP + H+ + 3-Phosphoglycerate  (cytosol)

12. 2-Phospho-D-glycerate 2,3-phosphomutase, EC 5.4.2.1, 5.4.2.4
   2-Phospho-D-glycerate ⇌ 3-Phosphoglycerate  (cytosol)

13. alpha-D-Glucose 1-epimerase, EC 5.1.3.3
   D-Glucose ⇌ beta-D-Glucose  (cytosol)

14. ATP:D-glucose 6-phosphotransferase, EC 2.7.1.1, 2.7.1.2
   ATP + beta-D-Glucose → ADP + beta-D-Glucose 6-phosphate  (cytosol)

15. Arbutin 6-phosphate glucohydrolase, EC 3.2.1.86
   H2O + Arbutin-6P → Quinol + beta-D-Glucose 6-phosphate  (cytosol)

16. Salicin 6-phosphate glucohydrolase, EC 3.2.1.86
   H2O + Salicin-6P → beta-D-Glucose 6-phosphate + Saligenin  (cytosol)

Subsystem: Glycolysis / Gluconeogenesis